Acetyl-CoA biosynthesis in Buchnera aphidicola (Nipponaphis monzeni)

Class: Metabolic intermediate biosynthesis. Proteins placed by automatic annotation (unreviewed entries).

Sub-pathway: acetyl-CoA from acetate
Step 1 of 2: acetate kinase (EC 2.7.2.1). Genes: ackA (BUCNMO_141, A0A455T9Z2)
  acetate + ATP = acetyl phosphate + ADP [RHEA:11352]
Step 2 of 2: phosphate acetyltransferase (EC 2.3.1.8). Genes: pta (BUCNMO_142, A0A455T9X8)
  acetyl-CoA + phosphate = acetyl phosphate + CoA [RHEA:19521]
